Organism: Callithrix jacchus

Ligands in cell-cell communication lists:
- AGRP: listed by ConnectomeDB2025; inferred from the human pair; PMID 11461706
- ANGPTL4: listed by ConnectomeDB2025; inferred from the human pair; PMID 29017031
- CCL5: listed by ConnectomeDB2025; inferred from the human pair; PMID 14637022
- CXCL8: listed by ConnectomeDB2025; inferred from the human pair; PMID 12902511
- FGF2: listed by ConnectomeDB2025; inferred from the human pair; PMID 15226297, 16982797
- HGF: listed by ConnectomeDB2025; inferred from the human pair; PMID 11830493
- HMGB1 (High mobility group protein B1): listed by ConnectomeDB2025; inferred from the human pair; PMID 1369684
- LACRT: listed by ConnectomeDB2025; inferred from the human pair; PMID 16982797
- MDK: listed by ConnectomeDB2025; inferred from the human pair; PMID 15226297, 9089390
- PTN: listed by ConnectomeDB2025; inferred from the human pair; PMID 15226297
- SCGB3A2: listed by ConnectomeDB2025; inferred from the human pair; PMID 30526845
- THBS1: listed by ConnectomeDB2025; inferred from the human pair; PMID 11257118
- TNFSF13: listed by ConnectomeDB2025; inferred from the human pair; PMID 15846369

Receptor: SDC1